Organism: Thellungiella parvula
Source: TparvulaCyc enzyme list, placed on PMN pathways by enzyme name (computationally predicted pathway/genome database)

Steps:
1. H+ + pyruvate + D-glyceraldehyde 3-phosphate => 1-deoxy-D-xylulose 5-phosphate + CO2 (EC 2.2.1.7)
   enzyme: 1-deoxy-D-xylulose-5-phosphate synthase, encoded by TP3G19540, TP6G32220, TP7G13820
2. 1-deoxy-D-xylulose 5-phosphate + NADPH + H+ => 2-C-methyl-D-erythritol 4-phosphate + NADP+ (EC 1.1.1.267)
   enzyme: 1-deoxy-D-xylulose 5-phosphate reductoisomerase, encoded by TP2G25950
3. H+ + 2-C-methyl-D-erythritol 4-phosphate + CTP => 4-(cytidine 5'-diphospho)-2-C-methyl-D-erythritol + diphosphate (EC 2.7.7.60)
   enzyme: 2-C-methyl-D-erythritol 4-phosphate cytidylyltransferase, encoded by TP2G13750
4. 4-(cytidine 5'-diphospho)-2-C-methyl-D-erythritol + ATP => H+ + 2-phospho-4-(cytidine 5'-diphospho)-2-C-methyl-D-erythritol + ADP (EC 2.7.1.148)
   enzyme: 4-(cytidine 5'-diphospho)-2-C-methyl-D-erythritol kinase, encoded by TP4G08430
5. 2-phospho-4-(cytidine 5'-diphospho)-2-C-methyl-D-erythritol => 2-C-methyl-D-erythritol-2,4-cyclodiphosphate + CMP (EC 4.6.1.12)
   enzyme: 2-C-methyl-D-erythritol 2,4-cyclodiphosphate synthase, encoded by TP2G00720
6. 2-C-methyl-D-erythritol-2,4-cyclodiphosphate + a reduced flavodoxin => (E)-4-hydroxy-3-methylbut-2-en-1-yl diphosphate + an oxidized flavodoxin + H2O + H+ (EC 1.17.7.3)
   no enzyme is linked to this step in the database
7. (E)-4-hydroxy-3-methylbut-2-en-1-yl diphosphate + 2 reduced ferredoxin [iron-sulfur] cluster + 2 H+ => 3-methylbut-3-en-1-yl diphosphate + 2 oxidized ferredoxin [iron-sulfur] cluster + H2O (EC 1.17.7.4)
   enzyme: isopentenyl-diphosphate:NAD(P)+ oxidoreductase, encoded by TP7G32140
8. 3-methylbut-3-en-1-yl diphosphate <=> prenyl diphosphate (EC 5.3.3.2)
   enzyme: isopentenyl-diphosphate Delta-isomerase, encoded by TP6G27750, TP5G34750, TP3G01810
9. (E)-4-hydroxy-3-methylbut-2-en-1-yl diphosphate + 2 reduced ferredoxin [iron-sulfur] cluster + 2 H+ => prenyl diphosphate + 2 oxidized ferredoxin [iron-sulfur] cluster + H2O (EC 1.17.7.4)
   enzyme: dimethylallyl-diphosphate:NAD(P)+ oxidoreductase, encoded by TP7G32140
   follows step 6

Genes (11): TP3G19540, TP6G32220, TP7G13820, TP2G25950, TP2G13750, TP4G08430, TP2G00720, TP7G32140, TP6G27750, TP5G34750, TP3G01810

The pathway described above is: methylerythritol phosphate pathway I

Identifier: NONMEVIPP-PWY
Synonyms: nonmevalonate isopentenyl diphosphate biosynthesis; methylerythritol phosphate degradation; MEP degradation; deoxyxylulose phosphate pathway; DOXP pathway; Rohmer pathway; isopentenyl diphosphate biosynthesis -- mevalonate-independent; nonmevalonate isoprenoid pathway; MEP pathway
Pathway class: Methylerythritol Phosphate Pathways
Part of: superpathway of geranylgeranyl diphosphate biosynthesis II (via MEP)
Linked pathways: 3-methylbut-3-en-1-yl diphosphate -> geranyl diphosphate biosynthesis -> Polyprenyl Biosynthesis; prenyl diphosphate -> geranyl diphosphate biosynthesis; D-glyceraldehyde 3-phosphate -> Glycolysis; pyruvate -> Glycolysis
Evidence in the reference record: experimental

Summary (from the reference record of this pathway):
General Information: The biosynthesis of isopentenyl diphosphate (IPP) occurs via two distinct routes: the mevalonate pathway I (MVA pathway) and the methylerythritol phosphate pathway I (MEP pathway, this pathway). In the former, IPP is synthesized from the condensation of three acetyl-CoA molecules; in contrast, in the MEP pathway IPP is synthesized via the condensation of pyruvate and D-glyceraldehyde 3-phosphate. For many years, the MVA pathway was considered to be the sole source of IPP in all living organisms, however, several inconsistencies led to the discovery of the MEP pathway in bacteria and plants. In plants the MVA pathway is located in the cytosol whilst the MEP pathway is found in plastids. In addition to the plastids of plants, the MEP pathway is present in many bacteria. However, it is not present in mammals.
